Protein Synthesis: Aspartic Acid (SMP0119309, PW120532)

Organism: Mus musculus
Category: Protein
Propagated by homology from PW112916

Description:
Protein synthesis is an essential life process that builds the important large amino acid macromolecules that function as enzymes, antibodies, and cellular structural components. Although synthesis begins with the transcription of DNA into RNA, this pathway depicts the reactions that occur during translation. Transcribed messenger RNA (mRNA), which contains the genetic code to direct protein synthesis, is transported out of the nucleus and becomes bound to ribosomes in the cytoplasm or endoplasmic reticulum. The amino acids required to assemble polypeptide chains are delivered to the ribosomes using transfer RNA (tRNA). Each tRNA molecule has both a binding site for a specific amino acid and a three-nucleotide sequence called the anticodon that forms three complementary base pairs with an mRNA codon. Charging or loading the appropriate amino acid onto its tRNA is carried out by an aminoacyl-tRNA synthetase (aaRS or ARS), also called tRNA-ligase. This enzyme catalyzes the esterification of an amino acid to one of all its compatible tRNAs to form an aminoacyl-tRNA. Each of the twenty amino acids has a corresponding aa-tRNA made by a specific aminoacyl-tRNA synthetase. Ribosomes match the anticodons of the charged tRNA molecules with successive codons of the mRNA. After a match is found, the ribosome transfers the amino acid from the matching tRNA onto the growing peptide chain via a reaction termed peptide condensation, and the tRNAs, no longer carrying amino acids, are released.

Reactions and transport:
1. L-Aspartic acid + Adenosine triphosphate + tRNA(Asp) <=> Adenosine monophosphate + L-Aspartyl-tRNA(Asp) + Pyrophosphate; catalysed by Aspartate--tRNA ligase, cytoplasmic (Dars1); EC 6.1.1.12; in Cytoplasm
2. Large 60S Ribosomal Subunit (Mus musculus)_Small 40S Ribosomal Subunit (Mus musculus)_mRNA (Rps14, Rps3, Rps8, Rpsa, Rps27, Rps15a, Rps10, Rps4x, Rps23, Rps9, Rps16, Rps21, Rps12, Rps25, Rps6, Rps19, Rps2, Rps18, Rack1, Rps7, Fau, Rps3a1, Rps11, Rps15, Rps28, Rps17, Rps5, Rps24, Rps29, Rps20, Rps26, Rps13, Rpl13a, Uba52, Rpl18, Rplp2, Rpl27, Rpl31, Rplp0, Rpl34, Rpl8, Rpl21, Rpl37, Rpl26, Rpl10a, Rpl5, Rpl36a, Rpl4, Rpl18a, Rpl35a, Rpl7a, Rpl22, Rpl38, Rpl11, Rpl29, Rpl23, Rplp1, Rpl14, Rpl9, Rpl27a, Rpl30, Rpl12, Rpl39, Rpl24, Rpl19, Rpl36, Rpl7, Rpl13, Rpl32, Rpl41, Rpl6, Rpl3, Rpl17, Rpl28, Rpl37a, Rpl15, Rpl10, Rpl23a, Rpl35) + L-Aspartyl-tRNA(Asp) => L-Aspartyl-tRNA(Asp)_Large 60S Ribosomal Subunit (Mus musculus)_Small 40S Ribosomal Subunit (Mus musculus)_mRNA (Rps14, Rps3, Rps8, Rpsa, Rps27, Rps15a, Rps10, Rps4x, Rps23, Rps9, Rps16, Rps21, Rps12, Rps25, Rps6, Rps19, Rps2, Rps18, Rack1, Rps7, Fau, Rps3a1, Rps11, Rps15, Rps28, Rps17, Rps5, Rps24, Rps29, Rps20, Rps26, Rps13, Rpl13a, Uba52, Rpl18, Rplp2, Rpl27, Rpl31, Rplp0, Rpl34, Rpl8, Rpl21, Rpl37, Rpl26, Rpl10a, Rpl5, Rpl36a, Rpl4, Rpl18a, Rpl35a, Rpl7a, Rpl22, Rpl38, Rpl11, Rpl29, Rpl23, Rplp1, Rpl14, Rpl9, Rpl27a, Rpl30, Rpl12, Rpl39, Rpl24, Rpl19, Rpl36, Rpl7, Rpl13, Rpl32, Rpl41, Rpl6, Rpl3, Rpl17, Rpl28, Rpl37a, Rpl15, Rpl10, Rpl23a, Rpl35); in Cytoplasm

Linked pathways:
Aspartate Metabolism (SMP0063597) via L-Aspartic acid

Proteins:
60S ribosomal protein L14 (Rpl14, Q9CR57); 60S ribosomal protein L15 (Rpl15, Q9CZM2); 60S ribosomal protein L13 (Rpl13, P47963); 60S ribosomal protein L13a (Rpl13a, P19253); 60S ribosomal protein L18a (Rpl18a, P62717); 60S ribosomal protein L17 (Rpl17, Q9CPR4); 60S ribosomal protein L12 (Rpl12, P35979); 60S ribosomal protein L11 (Rpl11, Q9CXW4); 60S ribosomal protein L10 (Rpl10, Q6ZWV3); 60S ribosomal protein L10a (Rpl10a, P53026); 60S ribosomal protein L27a (Rpl27a, P14115); 60S ribosomal protein L26 (Rpl26, P61255); 60S ribosomal protein L24 (Rpl24, Q8BP67); 60S ribosomal protein L23 (Rpl23, P62830); 60S ribosomal protein L27 (Rpl27, P61358); 60S ribosomal protein L18 (Rpl18, P35980); 60S ribosomal protein L23a (Rpl23a, P62751); 60S ribosomal protein L22 (Rpl22, P67984); 60S ribosomal protein L21 (Rpl21, O09167); 60S ribosomal protein L19 (Rpl19, P84099); 60S ribosomal protein L36 (Rpl36, P47964); 60S ribosomal protein L36a (Rpl36a, P83882); 60S ribosomal protein L35 (Rpl35, Q6ZWV7); 60S ribosomal protein L35a (Rpl35a, O55142); 60S ribosomal protein L29 (Rpl29, P47915); 60S ribosomal protein L28 (Rpl28, P41105); 60S ribosomal protein L34 (Rpl34, Q9D1R9); 60S ribosomal protein L32 (Rpl32, P62911); 60S ribosomal protein L31 (Rpl31, P62900); 60S ribosomal protein L30 (Rpl30, P62889); 60S acidic ribosomal protein P1 (Rplp1, P47955); 60S acidic ribosomal protein P0 (Rplp0, P14869); 60S ribosomal protein L41 (Rpl41, P62947); 60S ribosomal protein L37 (Rpl37, Q9D823); 60S ribosomal protein L37a (Rpl37a, P61514); Ubiquitin-60S ribosomal protein L40 (Uba52, P62984); 60S ribosomal protein L39 (Rpl39, P62892); 60S ribosomal protein L38 (Rpl38, Q9JJI8); 60S ribosomal protein L7a (Rpl7a, P12970); 60S ribosomal protein L6 (Rpl6, P47911); 60S ribosomal protein L5 (Rpl5, P47962); 60S ribosomal protein L9 (Rpl9, P51410); 60S ribosomal protein L8 (Rpl8, P62918); 60S ribosomal protein L7 (Rpl7, P14148); 60S ribosomal protein L4 (Rpl4, Q9D8E6); 60S ribosomal protein L3 (Rpl3, P27659); Aspartate--tRNA ligase, cytoplasmic (Dars1, Q922B2); 40S ribosomal protein S8 (Rps8, P62242); 40S ribosomal protein S7 (Rps7, P62082); 40S ribosomal protein S3a (Rps3a1, P97351); 40S ribosomal protein S3 (Rps3, P62908); 40S ribosomal protein S2 (Rps2, P25444); 60S acidic ribosomal protein P2 (Rplp2, P99027); 40S ribosomal protein S6 (Rps6, P62754); 40S ribosomal protein S5 (Rps5, P97461); 40S ribosomal protein S4, X isoform (Rps4x, P62702); 40S ribosomal protein S17 (Rps17, P63276); 40S ribosomal protein S13 (Rps13, P62301); 40S ribosomal protein S12 (Rps12, P63323); 40S ribosomal protein S11 (Rps11, P62281); 40S ribosomal protein S10 (Rps10, P63325); 40S ribosomal protein S16 (Rps16, P14131); 40S ribosomal protein S15a (Rps15a, P62245); 40S ribosomal protein S15 (Rps15, P62843); 40S ribosomal protein S14 (Rps14, P62264); 40S ribosomal protein S9 (Rps9, Q6ZWN5); 40S ribosomal protein S24 (Rps24, P62849); 40S ribosomal protein S23 (Rps23, P62267); 40S ribosomal protein S21 (Rps21, Q9CQR2); 40S ribosomal protein S20 (Rps20, P60867); 40S ribosomal protein S28 (Rps28, P62858); 40S ribosomal protein S27 (Rps27, Q6ZWU9); 40S ribosomal protein S26 (Rps26, P62855); 40S ribosomal protein S25 (Rps25, P62852); 40S ribosomal protein S19 (Rps19, Q9CZX8); 40S ribosomal protein S18 (Rps18, P62270); Receptor of activated protein C kinase 1 (Rack1, P68040); 40S ribosomal protein SA (Rpsa, P14206); 40S ribosomal protein S30 (Fau, P62862); 40S ribosomal protein S29 (Rps29, P62274)

Metabolites:
Adenosine monophosphate; Adenosine triphosphate; L-Aspartic acid; Pyrophosphate